AGORA2 Micrococcus luteus ERR2221282: Cell wall biosynthesis
Organism: Micrococcus luteus ERR2221282
35 reactions and 14 genes.
Reactions are grouped by the subsystem they have in other AGORA2 strains.

1. CDP-glycerol polyglycerophosphate glycerophosphotransferase (CDPGLYCGPT)
   N-Acetyl-beta-D-mannosaminyl-1,4-N-acetyl-D- glucosaminyldiphosphoundecaprenol + 45 CDPglycerol <-> 45 CMP + 45 proton + Prenol-45n teichoic acid  (cytoplasm)

2. D-alanine-polyphosphoribitol ligase (ALAPGPL)
   45 D-alanine + 45 ATP + Prenol-45n teichoic acid -> 45 AMP + 45 Water + 45 Diphosphate + Prenol-45n teichoic acid-alanine substituted  (cytoplasm)

3. Teichoic acid D-alanine substituted export (TECAAE)
   Peptidoglycan polymer (n-1 subunits) + Prenol-45n teichoic acid-alanine substituted <-> glycerol teichoic acid (n=45), linked, D-ala substituted + Undecaprenyl phosphate  (cytoplasm)
   Genes: ERR2221282.contigs.RAST.CDS.1007 and unknown gene

4. UDP-N-acetylglucosamine:undecaprenylphosphate N-acetylglucosamine -1-phosphate transferase (ACGAMT), EC 2.7.8.33
   UDP-N-acetyl-alpha-D-glucosamine(2-) + Undecaprenyl phosphate -> UMP + Undecaprenyl diphospho N-acetyl-glucosamine  (cytoplasm)
   Genes: ERR2221282.contigs.RAST.CDS.1098

5. Minor teichoic acid synthesis (n=30) (TECA4S)
   Water + 30 UDP-N-acetyl-D-galactosamine(2-) + 30 UDPglucose <-> minor teichoic acid (acetylgalactosamine glucose phosphate, n=30) + 30 UDP + 30 UMP  (cytoplasm)

6. phospho-N-acetylmuramoyl-pentapeptide-transferase (gamma-glutamate) (PAPPT2), EC 2.7.8.13
   UDP-N-acetylmuramoyl-L-alanyl-gamma-D-glutamyl-L-lysyl-D-alanyl-D-alanine + Undecaprenyl phosphate -> Undecaprenyl-diphospho-N-acetylmuramoyl-L-alanyl-gamma-D-glutamyl-L-lysyl-D-alanyl-D-alanine + UMP  (cytoplasm)
   Genes: ERR2221282.contigs.RAST.CDS.405

7. UDP-N-acetylglucosamine-N-acetylmuramyl-(pentapeptide)pyrophosphoryl-undecaprenol N-acetylglucosamine transferase (UAGPT2), EC 2.4.1.227
   Undecaprenyl-diphospho-N-acetylmuramoyl-L-alanyl-gamma-D-glutamyl-L-lysyl-D-alanyl-D-alanine + UDP-N-acetyl-alpha-D-glucosamine(2-) -> proton + Undecaprenyl-diphospho-N-acetylmuramoyl-(N-acetylglucosamine)-L-alanyl-gamma-D-glutamyl-L-lysyl-D-alanyl-D-alanine + UDP  (cytoplasm)
   Genes: ERR2221282.contigs.RAST.CDS.408

8. glutamine synthetase (uaaGgla) (GLNSP2), EC 6.3.1.2
   ATP + Ammonium + Undecaprenyl-diphospho-N-acetylmuramoyl-(N-acetylglucosamine)-L-alanyl-gamma-D-glutamyl-L-lysyl-D-alanyl-D-alanine -> ADP + proton + hydrogenphosphate + Undecaprenyl-diphospho-N-acetylmuramoyl-(N-acetylglucosamine)-L-alanyl-D-isoglutaminyl-L-lysyl-D-alanyl-D-alanine  (cytoplasm)
   Genes: ERR2221282.contigs.RAST.CDS.1949 or ERR2221282.contigs.RAST.CDS.1952

9. phospho-N-acetylmuramoyl-pentapeptide-transferase (meso-2,6-diaminopimelate) (PAPPT3), EC 2.7.8.13
   Undecaprenyl phosphate + UDP-N-acetylmuramoyl-L-alanyl-D-glutamyl-meso-2,6-diaminopimeloyl-D-alanyl-D-alanine -> Undecaprenyl-diphospho-N-acetylmuramoyl-L-alanyl-D-glutamyl-meso-2,6-diaminopimeloyl-D-alanyl-D-alanine + UMP  (cytoplasm)
   Genes: ERR2221282.contigs.RAST.CDS.405

10. UDP-N-acetylglucosamine-N-acetylmuramyl-(pentapeptide)pyrophosphoryl-undecaprenol N-acetylglucosamine transferase (UAGPT3), EC 2.4.1.227
   UDP-N-acetyl-alpha-D-glucosamine(2-) + Undecaprenyl-diphospho-N-acetylmuramoyl-L-alanyl-D-glutamyl-meso-2,6-diaminopimeloyl-D-alanyl-D-alanine -> proton + Undecaprenyl-diphospho-N-acetylmuramoyl-(N-acetylglucosamine)-L-ala-D-glu-meso-2,6-diaminopimeloyl-D-ala-D-ala + UDP  (cytoplasm)
   Genes: ERR2221282.contigs.RAST.CDS.408

11. glutamine synthetase (uaagmda) (GLNSP3), EC 6.3.1.2
   ATP + Ammonium + Undecaprenyl-diphospho-N-acetylmuramoyl-(N-acetylglucosamine)-L-ala-D-glu-meso-2,6-diaminopimeloyl-D-ala-D-ala -> ADP + proton + hydrogenphosphate + Undecaprenyl-diphospho-N-acetylmuramoyl-(N-acetylglucosamine)-L-alanyl-D-glutaminyl-meso-2,6-diaminopimeloyl-D-alanyl-D-alanine  (cytoplasm)
   Genes: ERR2221282.contigs.RAST.CDS.1952 or ERR2221282.contigs.RAST.CDS.1949

12. Peptidoglycan subunit synthesis (PEPGLY)
   Peptidoglycan polymer (n-1 subunits) + proton + Undecaprenyl-diphospho-N-acetylmuramoyl-(N-acetylglucosamine)-L-ala-D-glu-meso-2,6-diaminopimeloyl-D-ala-D-ala -> Peptidoglycan polymer (n subunits) + Carbon dioxide + Undecaprenyl diphosphate  (cytoplasm)
   Genes: ERR2221282.contigs.RAST.CDS.1624

13. undecaprenyl-diphosphatase (UDCPDP), EC 3.6.1.27
   Water + Undecaprenyl diphosphate -> proton + hydrogenphosphate + Undecaprenyl phosphate  (cytoplasm)
   Genes: ERR2221282.contigs.RAST.CDS.1792

14. Teichoic acid glucose substituted export (TECAGE)
   Peptidoglycan polymer (n-1 subunits) + Prenol-45n teichoic acid-glucose substituted <-> glycerol teichoic acid (n=45), linked, glucose substituted + Undecaprenyl phosphate  (cytoplasm)
   Genes: unknown gene and ERR2221282.contigs.RAST.CDS.1007

15. Teichoic acid unsubstituted export (TECAUE)
   Peptidoglycan polymer (n-1 subunits) + Prenol-45n teichoic acid <-> glycerol teichoic acid (n=45), linked, unsubstituted + Undecaprenyl phosphate  (cytoplasm)
   Genes: unknown gene and ERR2221282.contigs.RAST.CDS.1007

16. Polyglycerol-phosphate alpha-glucosyltransferase (PGPGT)
   Prenol-45n teichoic acid + 45 UDPglucose <-> 45 proton + Prenol-45n teichoic acid-glucose substituted + 45 UDP  (cytoplasm)

17. glucosamine-1-phosphate N-acetyltransferase (G1PACT), EC 2.3.1.157
   Acetyl-CoA + D-Glucosamine 1-phosphate -> N-Acetyl-D-glucosamine 1-phosphate + Coenzyme A + proton  (cytoplasm)
   Genes: ERR2221282.contigs.RAST.CDS.1367 and ERR2221282.contigs.RAST.CDS.1367

18. glutamine synthetase (uaaAgld) (GLNSP1), EC 6.3.1.2
   ATP + Ammonium + Undecaprenyl-diphospho-N-acetylmuramoyl-(N-acetylglucosamine)-L-alanyl-D-glutamyl-L-lysyl-D-alanyl-D-alanine -> ADP + proton + hydrogenphosphate + Undecaprenyl-diphospho-N-acetylmuramoyl-(N-acetylglucosamine)-L-alanyl-D-glutaminyl-L-lysyl-D-alanyl-D-alanine  (cytoplasm)
   Genes: ERR2221282.contigs.RAST.CDS.1952 or ERR2221282.contigs.RAST.CDS.1949

19. phosphoglucosamine mutase (PGAMT), EC 5.4.2.10
   D-Glucosamine 1-phosphate <-> D-Glucosamine 6-phosphate  (cytoplasm)
   Genes: ERR2221282.contigs.RAST.CDS.2017

20. DTDP-4-Dehydrorhamnose 3, 5-Epimerase (TDPDRE), EC 5.1.3.13
   dTDP-4-dehydro-6-deoxy-alpha-D-glucose(2-) -> dTDP-4-dehydro-6-deoxy-L-mannose(2-)  (cytoplasm)
   Genes: ERR2221282.contigs.RAST.CDS.375

21. myristoyl-lipoteichoic acid synthesis (n=24), linked, N-acetylglucosamine substituted (TECA5S140), EC 2.7.8.-
   Myristoyllipoteichoic acid (n=24), linked, unsubstituted + 24 UDP-N-acetyl-alpha-D-glucosamine(2-) <-> 24 proton + Myristoyllipoteichoic acid (n=24), linked, N-acetyl-D-glucosamine + 24 UDP  (cytoplasm)
   Genes: ERR2221282.contigs.RAST.CDS.1098

22. palmitoyl-lipoteichoic acid synthesis (n=24), linked, N-acetylglucosamine substituted (TECA5S160), EC 2.7.8.-
   Palmitoyllipoteichoic acid (n=24), linked, unsubstituted + 24 UDP-N-acetyl-alpha-D-glucosamine(2-) <-> 24 proton + Palmitoyllipoteichoic acid (n=24), linked, N-acetyl-D-glucosamine + 24 UDP  (cytoplasm)
   Genes: ERR2221282.contigs.RAST.CDS.1098

23. stearoyl-lipoteichoic acid synthesis (n=24), linked, N-acetylglucosamine substituted (TECA5S180), EC 2.7.8.-
   Stearoyllipoteichoic acid (n=24), linked, unsubstituted + 24 UDP-N-acetyl-alpha-D-glucosamine(2-) <-> 24 proton + Stearoyllipoteichoic acid (n=24), linked, N-acetyl-D-glucosamine + 24 UDP  (cytoplasm)
   Genes: ERR2221282.contigs.RAST.CDS.1098

24. anteisopentadecanoyl-lipoteichoic acid synthesis (n=24), linked, N-acetylglucosamine substituted (TECA5SAI15), EC 2.7.8.-
   Anteisopentadecanoyllipoteichoic acid (n=24), linked, unsubstituted + 24 UDP-N-acetyl-alpha-D-glucosamine(2-) <-> Anteisopentadecanoyllipoteichoic acid (n=24), linked, N-acetyl-D-glucosamine + 24 proton + 24 UDP  (cytoplasm)
   Genes: ERR2221282.contigs.RAST.CDS.1098

25. anteisoheptadecanoyl-lipoteichoic acid synthesis (n=24), linked, N-acetylglucosamine substituted (TECA5SAI17), EC 2.7.8.-
   Anteisoheptadecanoyllipoteichoic acid (n=24), linked, unsubstituted + 24 UDP-N-acetyl-alpha-D-glucosamine(2-) <-> Anteisoheptadecanoyllipoteichoic acid (n=24), linked, N-acetyl-D-glucosamine + 24 proton + 24 UDP  (cytoplasm)
   Genes: ERR2221282.contigs.RAST.CDS.1098

26. isotetradecanoyl-lipoteichoic acid synthesis (n=24), linked, N-acetylglucosamine substituted (TECA5SI14), EC 2.7.8.-
   Isotetradecanoyllipoteichoic acid (n=24), linked, unsubstituted + 24 UDP-N-acetyl-alpha-D-glucosamine(2-) <-> 24 proton + Isotetradecanoyllipoteichoic acid (n=24), linked, N-acetyl-D-glucosamine + 24 UDP  (cytoplasm)
   Genes: ERR2221282.contigs.RAST.CDS.1098

27. isopentadecanoyl-lipoteichoic acid synthesis (n=24), linked, N-acetylglucosamine substituted (TECA5SI15), EC 2.7.8.-
   Isopentadecanoyllipoteichoic acid (n=24), linked, unsubstituted + 24 UDP-N-acetyl-alpha-D-glucosamine(2-) <-> 24 proton + Isopentadecanoyllipoteichoic acid (n=24), linked, N-acetyl-D-glucosamine + 24 UDP  (cytoplasm)
   Genes: ERR2221282.contigs.RAST.CDS.1098

28. isohexadecanoyl-lipoteichoic acid synthesis (n=24), linked, N-acetylglucosamine substituted (TECA5SI16), EC 2.7.8.-
   Isohexadecanoyllipoteichoic acid (n=24), linked, unsubstituted + 24 UDP-N-acetyl-alpha-D-glucosamine(2-) <-> 24 proton + Isohexadecanoyllipoteichoic acid (n=24), linked, N-acetyl-D-glucosamine + 24 UDP  (cytoplasm)
   Genes: ERR2221282.contigs.RAST.CDS.1098

29. isoheptadecanoyl-lipoteichoic acid synthesis (n=24), linked, N-acetylglucosamine substituted (TECA5SI17), EC 2.7.8.-
   Isoheptadecanoyllipoteichoic acid (n=24), linked, unsubstituted + 24 UDP-N-acetyl-alpha-D-glucosamine(2-) <-> 24 proton + Isoheptadecanoyllipoteichoic acid (n=24), linked, N-acetyl-D-glucosamine + 24 UDP  (cytoplasm)
   Genes: ERR2221282.contigs.RAST.CDS.1098

30. UDP-N-acetylenolpyruvoylglucosamine reductase (UAPGR), EC 1.1.1.158
   proton + Nicotinamide adenine dinucleotide phosphate - reduced + UDP-N-acetyl-3-O-(1-carboxyvinyl)-D-glucosamine -> Nicotinamide adenine dinucleotide phosphate + UDP-N-acetylmuramate  (cytoplasm)
   Genes: ERR2221282.contigs.RAST.CDS.2084

31. UDP-N-acetylmuramoyl-L-alanine synthetase (UAMAS), EC 6.3.2.8
   L-alanine + ATP + UDP-N-acetylmuramate -> ADP + proton + hydrogenphosphate + UDP-N-acetylmuramoyl-L-alanine  (cytoplasm)
   Genes: ERR2221282.contigs.RAST.CDS.409

32. UDP-N-acetylmuramoyl-L-alanyl-D-glutamate synthetase (UAMAGS), EC 6.3.2.9
   ATP + D-Glutamate + UDP-N-acetylmuramoyl-L-alanine -> ADP + proton + hydrogenphosphate + UDP-N-acetylmuramoyl-L-alanyl-D-glutamate  (cytoplasm)
   Genes: ERR2221282.contigs.RAST.CDS.406

33. UDP-N-acetylmuramoyl-L-alanyl-D-glutamyl-meso-2,6-diaminopimelate synthetase (UAAGDS), EC 6.3.2.13
   meso-2,6-Diaminoheptanedioate + ATP + UDP-N-acetylmuramoyl-L-alanyl-D-glutamate -> ADP + proton + hydrogenphosphate + UDP-N-acetylmuramoyl-L-alanyl-D-gamma-glutamyl-meso-2,6-diaminopimelate  (cytoplasm)

34. UDP-N-acetylmuramoyl-L-alanyl-D-glutamyl-meso-2,6-diaminopimeloyl-D-alanyl-D-alanine synthetase (UGMDDS), EC 6.3.2.15
   D-Alanyl-D-alanine + ATP + UDP-N-acetylmuramoyl-L-alanyl-D-gamma-glutamyl-meso-2,6-diaminopimelate -> ADP + proton + hydrogenphosphate + UDP-N-acetylmuramoyl-L-alanyl-D-glutamyl-meso-2,6-diaminopimeloyl-D-alanyl-D-alanine  (cytoplasm)

35. Undecaprenyl diphosphate synthase (UDCPDPS), EC 2.5.1.31
   Farnesyl diphosphate + 8 Isopentenyl diphosphate -> 8 Diphosphate + Undecaprenyl diphosphate  (cytoplasm)